EMBL GEMs Wenyingzhuangia marina DSM 100572: Reactions with no subsystem
Organism: Wenyingzhuangia marina DSM 100572
18 reactions and 12 genes.

- Arsenate + Reduced thioredoxin → Arsenite + H2O + Oxidized thioredoxin in the cytosol. Arsenate reductase (thioredoxin) (EC 1.20.4.4), encoded by WP_073122180.1.
- 2 S-Adenosyl-L-methionine + Coproporphyrinogen III + 2 NADPH + 2 Ferredoxin (oxidized form 4:2) → 2 CO2 + 2 5'-Deoxyadenosine + 2 H+ + 2 L-Methionine + 2 NADP+ + Protoporphyrinogen IX + 2 Ferredoxin (reduced form 4:2) in the cytosol. Oxygen Independent coproporphyrinogen-III oxidase, encoded by WP_073122197.1.
- 0.000215957 10-Formyltetrahydrofolate + 0.497466 L-Alanine + 0.000215957 S-Adenosyl-L-methionine + 0.286451 L-Arginine + 0.233442 L-Asparagine + 0.233442 L-Aspartate + 52.4155 ATP + 0.00504062 Calcium + 0.00504062 Chloride + 0.000557809 CoA + 9.68419e-05 Co2+ + 0.129292 CTP + 0.000686609 Cu2+ + 0.0886878 L-Cysteine + 0.0253397 DATP + 0.0261638 DCTP + 0.0261638 DGTP + 0.0253397 DTTP + 0.000215957 FAD + 0.00650293 Fe2+ + 0.00756142 Fe3+ + 0.254849 L-Glutamine + 0.254849 L-Glutamate + 0.59329 Glycine + 0.208303 GTP + 47.0666 H2O + 0.0917461 L-Histidine + 0.281354 L-Isoleucine + 0.189029 Potassium + 0.436303 L-Leucine + 0.332324 L-Lysine + 0.148832 L-Methionine + 0.00840103 Magnesium + 0.000215957 5,10-Methylenetetrahydrofolate + 0.000669178 Mn2+ + 9.68419e-05 Menaquinol 8 + 0.00177318 NAD+ + 0.000432883 NADP+ + 0.179414 L-Phenylalanine + 0.214074 L-Proline + 0.000215957 Pyridoxal 5'-phosphate + 0.000215957 Riboflavin + 0.208977 L-Serine + 0.004201 Sulfate + 0.000215957 5,6,7,8-Tetrahydrofolate + 0.000215957 Thiamine diphosphate + 0.245675 L-Threonine + 0.0550478 L-Tryptophan + 0.133541 L-Tyrosine + 0.0968419 Undecaprenyl-diphospho-N-acetylmuramoyl-(N-acetylglucosamine)-L-ala-D-glu-meso-2,6-diaminopimeloyl-D-ala-D-ala + 0.139553 UTP + 0.409798 L-Valine + 0.000330231 Zinc → 52.2462 ADP + 52.2462 H+ + 52.242 Phosphate + 0.749462 Diphosphate in the cytosol. Biomass reaction, no gene assigned.
- O-Acetyl-L-serine + Thiosulfate → Acetate + S-Sulfo-L-cysteine in the cytosol. CYSS2 (EC 2.5.1.47), encoded by WP_073117721.1.
- 2 Reduced glutathione + S-Sulfo-L-cysteine ⇌ L-Cysteine + Oxidized glutathione + H+ + Sulfite in the cytosol. SCYSSL, no gene assigned.
- L-Glutamate + Mercaptopyruvate → 2-Oxoglutarate + L-Cysteine in the cytosol. Cysteine transaminase irreversible (EC 2.6.1.3), no gene assigned.
- (S)-3-Hydroxydodecanoyl-CoA ⇌ H2O + Trans Dodec 2 enoyl CoA in the cytosol. 3 hydroxyacyl CoA dehydratase  3 hydroxydodecanoyl CoA, encoded by WP_073117802.1.
- Reduced FMN + NADP+ → FMN + H+ + NADPH in the cytosol. NAD(P)H-flavin oxidoreductase (EC 1.5.1.39), no gene assigned.
- Oxidized glutathione + 2 H2O ⇌ 2 Reduced glutathione + Hydrogen peroxide in the extracellular space. Glutathione peroxidase, encoded by WP_073120220.1.
- Acetoacetyl-CoA + H+ + NADH ⇌ NAD+ + S 3 Hydroxybutyryl CoA in the cytosol. 3 hydroxyacyl CoA dehydrogenase  acetoacetyl CoA, encoded by WP_073118832.1.
- S 3 Hydroxybutyryl CoA ⇌ Crotonoyl-CoA + H2O in the cytosol. 3 hydroxyacyl CoA dehydratase  3 hydroxybutanoyl CoA, encoded by WP_073117802.1.
- Acetoacetyl-CoA + Acetyl-CoA + H2O → CoA + H+ + Hydroxymethylglutaryl CoA in the cytosol. Hydroxymethylglutaryl CoA synthase (ir) (EC 2.3.3.10), no gene assigned.
- 2 H+ + 2 NADPH + Hydroxymethylglutaryl CoA → CoA + 2 NADP+ + R Mevalonate in the cytosol. Hydroxymethylglutaryl CoA reductase (ir) (EC 1.1.1.34), encoded by WP_073121494.1.
- 5-Formamido-1-(5-phospho-D-ribosyl)imidazole-4-carboxamide → H2O + IMP in the cytosol. IMP cyclohydrolase (EC 3.5.4.10), encoded by WP_073121915.1.
- (S)-2-Acetolactate + H+ + NADPH → (R)-2,3-Dihydroxy-3-methylbutanoate + NADP+ in the cytosol. Acetohydroxy acid isomeroreductase (EC 1.1.1.86), encoded by WP_073117799.1.
- 3-Phospho-D-glyceroyl phosphate + ADP ⇌ 3-Phospho-D-glycerate + ATP in the cytosol. Phosphoglycerate kinase, encoded by WP_073118122.1.
- 3-Phospho-D-glycerate ⇌ D-Glycerate 2-phosphate in the cytosol. Phosphoglycerate mutase (EC 5.4.2.12), encoded by WP_073118269.1.
- D-Fructose → D-Glucose in the cytosol. Xylose isomerase (EC 5.3.1.5), encoded by WP_073119607.1.

Genes: WP_073122180.1, WP_073122197.1, WP_073117721.1, WP_073117802.1, WP_073120220.1, WP_073118832.1, WP_073121494.1, WP_073121915.1, WP_073117799.1, WP_073118122.1, WP_073118269.1, WP_073119607.1